MapMan bin: Protein modification > phosphorylation (part 1 of 2)
Species: Brassica napus
Database: MapMan bin assignment (PLAZA 5.0)
Identifier: 18.4
Parent bin: Protein modification
Child terms with annotated genes: Protein modification > phosphorylation > TKL protein kinase superfamily (1771); Protein modification > phosphorylation > protein kinase (CDC7) (2); Protein modification > phosphorylation > protein kinase (Haspin) (2); Protein modification > phosphorylation > bifunctional protein kinase and mRNA endoribonuclease (IRE) (5); Protein modification > phosphorylation > protein kinase (NAK) (9); Protein modification > phosphorylation > protein kinase (NEK) (15); Protein modification > phosphorylation > protein kinase (SCY1) (6); Protein modification > phosphorylation > protein kinase (TTK) (4); Protein modification > phosphorylation > protein kinase (ULK) (18); Protein modification > phosphorylation > protein kinase (VPS15) (4); Protein modification > phosphorylation > protein kinase (WEE) (4); Protein modification > phosphorylation > STE protein kinase superfamily (140); Protein modification > phosphorylation > protein kinase (TLK) (4); Protein modification > phosphorylation > atypical protein kinase (RIO) (8); Protein modification > phosphorylation > atypical protein kinase (ABC1) (48); Protein modification > phosphorylation > bifunctional cGMP-dependent protein kinase and phosphatase (PKG) (2); Protein modification > phosphorylation > protein tyrosine phosphatase (PTP) superfamily (28); Protein modification > phosphorylation > protein serine/threonine phosphatase superfamily (385); Protein modification > phosphorylation > protein aspartate phosphatase superfamily (64); Protein modification > phosphorylation > protein dual-specifity phosphatase families (16); Protein modification > phosphorylation > CMGC protein kinase superfamily (280); Protein modification > phosphorylation > CK protein kinase superfamily (63); Protein modification > phosphorylation > CAMK protein kinase superfamily (309); Protein modification > phosphorylation > AGC protein kinase superfamily (105); Protein modification > phosphorylation > protein kinase (Aurora) (8); Protein modification > phosphorylation > protein kinase (BUB) (2); Protein modification > phosphorylation > protein kinase (BUD32) (2)

Protein modification > phosphorylation > TKL protein kinase superfamily (1771):
A08p28420 A04p11490 A04p21960 C06p44500 A07p15220 C05p36960 C02p50330 A07p30170 A07p36440 C07p63210 C01p00340 A02p10770 C09p61380 C04p23270 C04p67450 C07p36670 C03p42630 C07p49360 C07p15880 C03p92370 A04p10980 A06p46350 A03p11960 A10p29550 A07p24490
C02p27280 A03p20820 A09p55540 A03p23000 C01p45230 C09p55880 C01p18930 A03p33130 C09p00280 A05p20050 A08p20110 A07p45060 A01p07020 A09p22080 C05p00310 C06p26340 A09p15480 C02p24480 A01p23370 A06p01220 A07p19660 A04p31270 C04p70690 C03p67940 C01p38350
C01p14760 C08p31690 C07p52580 A05p35060 C07p18570 C04p45500 C06p44010 C03p36790 A07p33560 A05p14700 C02p40270 A03p05840 C08p20690 C09p69920 A01p39000 C09p52810 A05p14810 A04p09790 A09p56550 A07p41350 C01p06770 A06p13470 C04p38530 C01p43970 A06p30310
C09p51320 C06p12570 A03p31300 A10p32370 C09p14280 A03p22080 A06p33700 A05p36150 A01p16410 A06p38040 A10p25060 C06p53510 C04p06820 C01p07810 C02p11820 A10p29040 A03p21890 A08p03110 C02p48320 C04p33740 C01p16990 C04p67990 C02p53240 A08p18760 C02p63030
C08p13840 A07p22520 A07p19880 C04p33060 C01p39110 A07p36950 A09p49120 C06p45900 C05p25120 A07p30570 C04p53130 A04p34130 A03p31060 A04p09660 C09p75930 C09p69820 A08p00410 A08p18280 C05p41850 C03p71390 A05p10070 A02p38310 C02p27800 A06p43900 C03p26150
A08p21980 C09p73450 A09p56900 A06p23120 C02p04520 C04p19550 C03p69940 A09p13710 C06p32100 A04p32120 A01p35010 C04p27270 C07p13180 A06p18690 C08p39490 C05p04990 A09p52570 A03p47130 C02p36850 A10p17450 C03p07920 A10p21060 A03p67070 A02p37420 A04p23450
C03p39090 A01p42110 C01p05260 A01p00040 C03p87440 A09p61010 C05p20120 A10p16920 C01p16310 C05p16480 A01p10960 A03p06480 A10p26660 A08p16020 C06p07180 A10p31020 A10p13220 C09p09300 A06p03930 C06p25600 C01p00510 A04p00140 C05p07450 C05p27440 C01p17760
C07p39130 C01p04320 A04p29780 A04p17780 C07p06010 C04p10220 A01p09290 C06p39200 C09p58030 C02p10190 A01p11970 C08p38590 C05p10750 A03p43910 A02p16340 A08p00870 C06p47050 C05p15010 A07p33150 A06p12710 C08p20700 BNapus_Darmor_BZH_scaffold_118p00030 C04p69850 A06p20050 C07p35730
A06p20420 C09p00650 A02p41590 C04p69610 A03p22200 A09p39260 A09p51700 C04p29960 C07p24990 C04p43200 A03p15200 C07p46360 C03p82860 A04p32510 A05p40050 A02p18210 A10p15730 C08p37950 C01p22510 C03p58610 C05p59170 C09p76020 C03p40310 A07p01770 A07p28540
C07p31660 C07p15920 A10p19630 A01p11890 A09p26690 A05p25990 C09p36680 C02p30240 A04p26710 C03p24480 A05p44220 C04p21730 C08p44910 C09p74240 C01p49630 C06p07940 C01p06680 A06p01020 A07p15550 A03p61980 A04p32870 C04p43520 A08p29800 A08p15400 C03p87430
C08p34790 A05p28330 C09p08160 A07p44670 A02p07440 C06p25890 C03p93420 A05p35720 BNapus_Darmor_BZH_scaffold_97p00270 C03p80770 C03p25960 C02p12880 C04p69420 C02p27700 C07p59180 A07p12390 C02p26220 C07p15860 A09p09060 A07p10210 A03p34750 C08p19470 A03p34000 C02p23300 A02p29370
A01p26040 C06p43270 C01p10850 C02p20510 A04p08880 C07p05800 A10p33330 C03p49740 A06p26910 A04p02370 C06p18470 C09p52950 A06p32350 C02p12970 C05p51860 C05p49020 A03p31070 C03p51170 C01p00080 C08p20740 A02p13800 C05p63210 C02p61540 C07p43710 A09p66410
A08p29300 A08p28130 BNapus_Darmor_BZH_scaffold_209p00080 A06p47000 C04p55480 C03p31430 C08p10810 A09p39200 A06p16640 A09p51180 C05p60630 A09p11110 A07p41990 C04p36450 A08p13280 C05p54860 C06p53890 C05p59110 A03p06930 C07p29130 A01p00360 A08p02310 C05p09580 A07p10250 C03p55670
C08p17550 C07p32550 C01p10480 C06p44310 C05p02900 A01p09450 C06p34330 C09p02770 A09p03110 C06p41170 C07p48010 C03p77100 C09p48350 A06p13220 A03p24400 C04p52700 C07p63360 A07p36230 C05p20130 C01p46850 A04p24580 A10p05410 C03p13700 C03p38060 C09p56800
C03p10380 C09p75110 C01p46820 A01p03330 C05p19270 A06p02300 A01p07060 A04p11830 C01p12990 A05p02680 A06p48100 A07p31860 A05p03920 C07p52360 A03p39570 A10p03130 C08p50460 C04p16900 A09p00580 C09p48040 C01p23460 A03p14550 C06p43860 A06p10380 C08p34010
A08p29000 A02p07410 C01p14240 C09p60570 A03p00250 C04p58120 A04p18310 A04p24590 C06p09210 A06p10000 C01p14090 A04p31880 C04p22030 A09p64460 A05p08260 A09p13640 C06p46900 A06p32090 A04p11220 C03p39810 C06p34970 A07p33630 A08p02190 A03p20190 C03p71800
A06p02170 A01p08940 C01p11000 A01p05640 A07p18780 C08p34270 C09p27290 A06p21440 A09p26260 C08p46130 C03p77620 C09p14470 C04p28550 A09p11900 C01p37420 C08p38180 A01p14430 A05p41410 C08p53670 C06p33270 C03p33140 A10p06100 C07p18320 C09p49570 A09p66290
A03p23510 A04p02090 A06p45870 A06p07980 A09p36700 C09p10550 BNapus_Darmor_BZH_scaffold_119p00160 A09p64440 C09p07400 A09p50070 A07p06180 A09p65230 C09p52910 C01p18000 C07p34360 C07p45460 C04p53740 A08p17620 C06p35330 A07p36590 C01p17770 C01p07750 C07p06170 C01p38560 A08p36650
A10p23290 C09p46760 C01p33130 A10p20210 A05p41420 C07p54080 A04p08660 C09p13530 A03p20080 A10p11630 A09p66150 A09p64450 A08p16120 C03p86590 A07p36970 C08p11280 C02p14910 C03p14900 C01p17750 A05p44690 A05p36460 A07p44690 A06p07960 A03p51160 C07p15830
C09p10640 C09p01960 C09p51110 A04p18690 A03p27700 A06p01230 A09p51320 A04p04070 A03p38360 C06p19020 A04p32340 A04p31950 A03p27480 A03p12720 C07p52490 C03p67280 A09p10270 A09p14900 A09p51220 C03p24000 C03p17010 C07p61270 C07p37500 A10p09060 C04p64120
C08p44340 A10p11830 A03p47160 C04p27470 A03p54140 A04p25470 C07p07440 C07p15820 A07p03310 A04p11840 C03p05310 C08p49180 A10p17520 C08p34430 A06p39210 A05p32370 A01p38660 A03p24100 C06p39410 A05p05880 A09p04830 C03p12940 C01p49130 BNapus_Darmor_BZH_scaffold_38p01840 C05p12210
C03p38210 A07p32980 A03p45710 A06p17260 A01p14150 A05p30790 C09p11620 C01p18710 C09p52200 A03p45060 A03p11230 A09p49320 C03p00410 C04p41110 C03p37880 C09p04500 A01p12720 BNapus_Darmor_BZH_scaffold_104p00070 A01p29610 C04p36840 A06p28950 A10p20950 A01p03960 C04p53540 C09p48530
C03p76100 C03p84650 C08p51060 C08p14410 C02p43800 C07p29090 A09p63300 A09p59970 C05p43820 C05p24750 C09p40930 C08p24040 C02p54840 C01p52000 C09p52890 A07p29980 C05p08940 A08p00060 A05p18930 C03p28220 C01p17920 A03p26300 A04p18120 A07p17850 C09p15510
A02p15770 A02p01240 C03p62450 C04p47370 C02p00980 C08p44630 C07p49560 C01p03820 A06p20020 A02p25390 A03p17930 C01p12060 A01p13480 A01p31290 C02p00960 C02p12870 C09p43900 C05p37220 A06p20630 A02p12400 C05p53010 C02p00680 A01p34270 A08p31380 C07p33110
C03p76050 A09p12100 C09p55540 A01p29400 C07p09250 A07p29390 C06p36490 C09p28410 A08p36640 C03p00890 C03p01690 C04p33100 A06p07440 A08p09660 C04p52610 C06p52850 A10p27050 C01p04270 A10p14120 A08p13630 C09p24100 A01p36550 C04p04650 C06p46650 C06p49600
A05p03680 A04p17890 C01p44420 A02p25400 C08p18290 A10p28940 C09p02150 C09p52940 A03p55960 C05p60320 A05p16110 C05p48510 C05p19950 C05p09220 A03p01030 C07p58480 A10p13040 C05p28490 C09p13250 A07p16770 C03p20970 C07p29070 A07p41180 A03p63710 A04p02200
A06p32580 A09p61360 A02p06430 A03p27620 A02p39220 C04p25820 C03p22860 C09p61520 A07p02260 A07p16680 C08p32450 A08p33510 C03p81610 C03p20280 C08p39330 A07p15230 C05p51870 A09p07340 A07p39530 A02p01320 A06p44560 C08p21960 A02p34680 A07p19400 A03p60570
A09p36740 C01p38340 C01p50890 A07p24250 A09p56350 A03p33400 A03p07500 C09p51280 C06p39800 C03p60480 C01p29940 C09p08280 A01p14180 C05p14320 C02p17880 C03p23520 A03p01350 C03p34650 A07p38740 A10p13810 A09p40610 C03p39910 C09p24920 C08p34100 C04p48960
A05p06780 BNapus_Darmor_BZH_scaffold_113p00190 C08p29110 C08p31360 A01p06070 C03p12910 C07p30770 C02p05420 A09p14250 C09p16360 A02p33110 C06p12690 C07p32370 C03p55030 A03p25770 A09p19100 A07p43790 A03p52390 A02p32710 A04p24460 C09p29330 A08p27680 A07p24620 C07p43650 C03p93410
C03p69960 A08p18290 A07p20240 A06p41070 C03p17730 A04p33000 C06p53430 A08p09690 C08p39980 C04p44960 C02p23340 C05p29640 C04p04660 A04p19590 C05p09570 A05p02560 C09p67540 C09p63950 C05p50980 A06p47940 A07p02880 A03p32790 C02p30100 A09p00560 A09p12800
A09p25840 C09p20680 A06p48520 C05p54520 A08p01420 C09p20640 C01p23450 A03p10010 C09p40040 A09p49000 A02p00420 A08p28920 C07p15730 A03p54110 C02p34420 C03p60450 C03p21000 C06p50560 A02p26750 A03p16030 A03p11730 C03p18860 C04p70200 C03p29100 C01p03670
C01p10870 A06p41800 C08p05030 C03p36350 A03p29370 C09p44690 A10p08940 C03p33320 A07p44100 C05p16650 C03p09030 C08p20730 A01p12210 C06p52830 A03p54200 C03p43770 C03p28690 C03p07480 A05p12480 A01p07090 A02p30390 C06p50550 C07p36040 A09p26270 A05p34640
C01p28940 C08p53700 A02p28710 A08p25500 A05p39220 C09p08800 C02p37710 C05p52360 A09p11200 A03p51870 C04p59760 A02p27710 A07p41980 C08p39300 A01p07100 A08p34250 A09p62570 A09p55600 A02p41600 A09p12980 A01p15080 C08p05350 A01p13950 A02p14760 A09p36720
A08p24880 C03p84470 A03p27070 C05p17460 A06p48890 A09p57010 A02p07400 C01p38500 C09p01920 A03p48330 A02p03660 C05p44190 A09p18910 C09p14010 A03p08900 C01p33460 C07p11690 A06p13620 A09p27670 A02p16450 C03p71770 C07p39390 A07p16290 A09p56330 A07p05970
C03p33120 A03p54070 A09p16390 C01p46380 A07p19410 C03p14050 C05p23170 BNapus_Darmor_BZH_scaffold_99p00320 C09p38700 A01p02570 C04p70560 A06p44140 A09p26300 C07p15780 C02p50450 C03p17150 C02p00420 C08p03410 C07p63260 A10p14160 A02p08940 A10p23070 A03p04630 C06p36340 C08p20680
A06p04810 C09p33800 C06p11690 C01p01890 C09p20590 C09p40550 C05p12180 C08p44550 A04p29900 A09p46620 C06p52440 A08p21710 A02p08890 C04p44730 A09p40820 C03p55930 A10p15320 A07p38300 A01p30360 C07p52520 A09p41130 C09p74430 C09p18730 C02p22180 A09p10700
C07p53060 A04p15350 A06p28030 C08p20920 A03p20410 A04p13590 A07p12570 C08p48370 C06p32080 C04p36420 A07p38460 C02p12850 C06p49410 C04p00900 A09p00030 A07p34220 C01p12040 C03p15180 A09p32930 C09p70010 C03p13770 C05p28500 C02p56480 C05p58730 C02p11830
C04p53950 C09p73190 C03p33410 C08p31870 C03p90550 A04p31790 C08p48220 C08p44620 C07p63560 C03p27270 A02p27460 A03p50940 A02p23090 C07p04340 C06p48520 C05p25060 A07p36830 A03p60600 C03p42260 C07p45260 A03p59930 A06p40690 A05p30300 A06p10420 BNapus_Darmor_BZH_scaffold_167p00150
C04p69330 A01p40450 A07p33700 C03p10450 C01p15290 A03p53950 A04p23720 C09p61070 A06p10400 C04p19820 C07p23990 C03p76150 A10p15340 C08p48210 C03p51660 C03p32770 C04p52740 C08p34390 C02p04510 C06p43590 C07p54270 C01p39890 C07p57990 A06p43490 A10p17420
A08p16030 A09p16370 C01p19790 A03p04370 C03p87390 A09p51620 C03p41380 C03p36330 C03p76080 C03p20420 A09p16790 A06p06670 BNapus_Darmor_BZH_scaffold_103p00070 A09p48390 C09p33390 A09p60960 A01p12700 A08p19770 A01p30190 A01p12710 C05p54160 C06p29800 A10p09040 A02p36840 C04p69200
A03p30050 C02p47300 A10p17430 C09p00540 C04p48500 A02p01700 BNapus_Darmor_BZH_scaffold_229p00100 C07p52560 A03p23670 A01p17790 C03p22620 A03p41790 A03p17890 A03p54170 A03p17180 A10p24260 A08p33550 A06p46320 A04p14700 A09p12240 C04p16950 C08p45760 A10p08760 A04p19740 C07p09150
A10p00460 A03p19760 C07p33400 A01p18480 A01p36930 A08p35420 C03p56870 C01p07870 C05p20580 A01p26370 A07p04650 A02p09060 C01p17410 A07p38900 A04p20460 A04p25840 C07p61260 A07p42820 C09p74490 A07p03560 C03p64640 C09p32440 C03p88140 A05p30190 A05p34110
A03p47080 C04p61460 C04p67950 A02p07830 C01p11820 A03p09800 A04p17840 A10p25760 C06p39970 C08p49840 C08p31430 A01p35640 C08p33980 A06p01800 A09p26290 C01p14520 A09p04700 A01p01720 C03p57960 C03p30710 A09p52110 A07p44120 C04p29430 A03p28660 A06p41360
C03p34170 A09p27630 C06p26080 C06p51440 A10p17510 C02p58820 C04p36900 A09p02730 BNapus_Darmor_BZH_scaffold_118p00020 A04p18370 A06p41610 C05p62090 A03p13010 A04p19220 A10p16270 A07p31300 A03p36110 C07p36210 C04p52800 A07p08460 A09p09820 C07p22360 C08p39860 C05p05650 A08p08290
C03p00390 C06p23280 C03p28040 A05p42430 A03p41630 A01p30230 A04p04480 C09p00950 C02p49960 A02p24340 C02p34260 C05p16140 C06p47770 A07p27010 C03p40620 A01p36850 A07p17140 A07p10360 C06p34870 A02p43060 A06p36710 C07p03760 A06p20940 A09p13100 C02p50910
C05p58270 C03p84660 C09p17950 C09p33410 C01p41640 C09p52900 A06p48690 C05p45850 A01p10220 C03p37870 A02p32370 C09p03270 A09p07820 C05p09560 C05p37690 A06p42740 C09p33450 C09p32770 C04p62610 A07p34030 A09p04260 A06p17680 A09p01880 A03p46280 C01p17980
C03p69920 C03p54260 A06p40530 C06p24130 C09p66740 C03p23670 C09p64850 C02p46630 A05p40090 A06p45290 A07p23250 A03p40180 A02p10720 C09p47110 A01p39340 C04p53980 A10p14360 C09p15380 C09p16300 A09p46800 A09p50710 C02p00120 A02p26580 C02p08460 C08p44540
A10p27470 A05p03470 C05p52440 A02p16600 A07p01350 A09p44920 A08p33530 A02p16530 A03p43870 C02p48280 C08p11580 BNapus_Darmor_BZH_scaffold_133p00170 C07p27600 C09p71540 C08p26780 C03p60840 A06p14440 A04p18470 A04p18670 C09p03940 C07p42010 C01p17970 A09p35850 C07p45190 C02p45770
A07p30220 A06p07950 C07p32820 C03p13760 C06p40230 A03p19600 A07p34260 C02p36090 A09p06630 C07p24500 A04p05760 C04p03200 A06p34790 C06p37430 A05p39690 A08p16130 A03p47480 C02p42540 C02p33060 C06p26440 A09p03560 A08p00090 C03p12920 A09p32150 A05p44310
A01p14560 C05p14420 A09p21460 C03p11380 A10p09050 C09p69270 A08p23820 A03p44810 A03p19380 C03p91750 C09p05210 C04p07940 C03p35480 A06p21400 C09p52880 C03p72410 C03p65850 C06p11000 C07p50930 C04p63080 C03p77850 C07p33380 A09p59350 A05p14940 A03p47150
C08p17430 C09p23740 A07p44590 C09p28220 A06p12180 A05p23740 A02p21200 C04p04050 C04p56030 C09p62950 A01p18490 C05p04880 A03p30140 A09p60760 A09p44850 A06p07630 C02p59250 C07p29250 A08p09700 A02p07370 C07p59640 A02p18070 A10p17440 A03p67000 BNapus_Darmor_BZH_scaffold_109p00260
A10p08700 A01p30770 A06p14120 C09p65830 C07p15770 C07p29770 C08p44610 C04p42760 C05p49010 C09p27170 A02p28800 A03p05220 C04p68660 A08p24920 C02p05910 C01p02750 A05p31970 A04p29880 C05p05930 C03p84630 C03p08710 C06p03970 A07p22740 A10p32620 A09p55050
C09p34950 C09p62100 A07p35100 A09p48900 A02p17930 C09p25650 A10p05280 A05p27110 A04p04020 C01p18010 A05p18250 C03p69950 C06p14070 A09p64820 C04p16100 C04p13650 C01p50160 A09p59370 A08p23580 A07p40170 C04p50660 C03p64020 A07p28530 A01p15850 C09p19880
C06p29740 A05p33100 A05p43630 C03p26270 C03p06920 A07p24770 A07p24280 A09p11510 C09p50520 C08p22630 C09p74920 C06p08770 A06p22670 C02p64220 A02p04950 A08p35670 A02p06540 A09p08230 A04p30370 C06p14940 C02p54780 A10p09520 C04p71730 A10p16930 C04p71930
A08p33860 A03p63700 A03p32080 A02p14950 A01p38210 A04p07450 C05p17810 A03p40850 C03p75310 A10p33570 A06p14190 A03p30460 C01p52030 C02p05550 A06p32430 A10p17390 A06p00810 A04p21620 A04p10050 A07p19780 A05p32360 A06p46210 C07p13470 C09p48700 A10p19520
C04p55200 A02p23290 A07p24850 C03p84950 A01p23290 C09p57840 A10p28920 A05p41140 C07p25870 A07p37980 C04p49570 C09p35510 A03p66820 A07p03900 A07p10270 A07p08630 A01p07110 A02p39530 C04p42430 A05p16850 A02p44310 A07p04310 C04p33140 A09p66840 A06p36480
C09p33440 C02p61530 C07p06850 A02p43990 C09p08270 C09p55720 A03p09160 C07p25090 C02p27520 C06p53500 C08p50310 A03p26220 C03p48800 A08p04670 C05p19980 A07p00410 C08p29140 A09p16780 C09p52780 A10p33520 A02p05140 A07p06350 C04p33460 C03p84050 A01p14420
C03p59960 A01p14410 A03p24410 C02p37030 C03p70640 A03p00260 C08p33420 A06p38940 A09p22820 A02p35940 A01p04860 A03p08990 A07p20700 C04p61470 C06p06860 A10p14600 C05p52430 C04p24610 A09p16290 A09p27640 C05p05600 A06p41430 C02p38930 A09p14830 C03p62740
BNapus_Darmor_BZH_scaffold_167p00180 A07p10310 C03p04820 C09p69290 C02p36790 A01p36960 A06p21380 C06p42320 C05p00490 C03p50980 A09p22240 C02p13000 A01p00230 C05p08140 C08p28940 C09p20610 A03p44740 C07p45250 A05p00740 A02p00520 A09p61020 C07p02750 C02p45390 A09p37610 C04p29480
C08p18080 C07p58500 A10p00300 C03p84620 C01p17440 A05p34650 A02p21050 A02p28540 A08p02510 A07p24040 C03p12930 C03p11560 C09p01270 C04p12440 A06p32380 C04p04290 C03p00160 A10p17500 C05p46710 A10p11230 A09p07330 A10p17530 A01p39890 C02p31760 C04p61300
A03p50930 A09p44680 A08p31280 C05p25180 C04p60170 A01p32480 A02p36000 A08p14070 A05p44520 C09p13100 A03p42210 C09p69710 C02p36780 A02p22430 C09p52760 C06p49770 C03p15520 A03p67310 A10p22700 C03p14530 C06p17910 C06p42340 A04p04400 A10p11280 C03p84640
C03p90320 C04p06300 A03p13250 C04p10890 A02p18020 A02p23030 A10p19350 C05p11760 C02p16850 A07p30320 A03p32710 C03p29090 A05p39330 A01p06140 A03p30120 A02p23920 C07p52550 A09p55250 C08p03020 C01p29010 A03p54160 A01p04000 A03p11250 A09p65770 A03p30080
C04p03020 C03p00170 A04p33920 A10p15080 C03p01330 A10p16290 A03p52480 C03p85770 A07p11200 A03p12380 C09p44930 C03p46560 A08p14730 A09p39730 A09p28010 C04p45210 A06p34870 A10p17540 C03p71100 C02p15200 A03p55800 C02p15630 A09p28860 C09p51120 C01p12600
C07p50840 C04p25140 A04p14900 C06p40210 A06p17270 A09p00360 C05p25500 C08p14310 A08p16820 A06p06160 C05p20080 C04p56220 A05p23510 C08p14290 A04p06180 C03p54240 C05p33530 C01p03380 A01p10020 A05p28780 A01p12330 C09p74670 C06p46360 C01p49820 C05p15970
A05p24050 A06p15250 A06p48580 A06p44020 A04p16190 C06p35070 A01p03030 A06p03740 A09p02060 A08p30840 C08p13330 C09p01940 C09p12210 C09p52930 C09p38740 A07p27060 C07p45240 A07p33670 A08p08250 C03p90570 C06p19640 C02p38370 A08p21820 C05p58330 A03p54720
C02p04360 A03p07810 A08p24220 C02p57650 C05p12170 C04p54720 A09p21330 A01p30330 C08p38520 A10p22620 C07p37290 A04p27040 A03p54190 C06p22770 A08p15600 A06p17250 C03p42280 A04p33760 A07p17230 A06p01240 A03p00620 C02p29810 C02p15040 C02p13470 C06p29720
C06p43990 C09p75270 C08p43420 A09p25880 C07p24400 A09p33050 A03p28250 C01p04600 C09p13270 C04p43280 A03p27470 A04p20330 A01p10680 A06p04990 A08p35070 A06p21410 A03p03410 A10p23790 C08p30690 A06p30550 C04p27310 A03p35050 A08p02210 C03p47940 C03p55590
C09p19800 BNapus_Darmor_BZH_scaffold_209p00050 C09p01930 A03p00030 C07p40170 A03p14670 A08p09480 C06p04410 C07p52500 A09p61030 A06p17300 A03p30070 C07p16870 A01p34580 A01p09270 A02p06530 A07p07770 A01p36360 C09p35050 A09p19550 C09p18020 C09p28120 A02p19160 A01p03530 A03p29380
C06p42810 C03p80880 C06p09520 C07p05610 A06p09170 C06p40250 C01p17990 A09p11240 A09p09130 C04p64450 C08p31260 A07p10300 A01p30180 C09p11220 A10p29440 A03p12320 C04p44920 C04p45510 C02p29970 C09p00300 A01p04220 A07p33400 A08p18230 C03p06020 C02p45290
C09p69400 A02p25370 C01p06210 C05p23450 C07p09480 C05p28470 C01p17950 A02p30700 A08p05060 C03p32510 A07p36610 C07p15800 C01p38370 A05p08770 C04p71490 A05p05370 C09p60670 A06p46370 C03p10690 C01p20560 A03p61330 C07p07160 C03p83670 A02p30750 C08p20280
A01p24240 A02p20650 A04p15340 C01p06930 C06p25650 A09p62180 A03p00020 C08p01580 A08p16270 A09p46820 C06p18260 C02p31740 C04p67040 C01p48480 C09p12700 A10p29640 A03p17300 C02p58520 A09p51510 A06p43470 C07p55370

Protein modification > phosphorylation > protein kinase (CDC7) (2):
- A01p20330
- C01p25500

Protein modification > phosphorylation > protein kinase (Haspin) (2):
- C08p12920
- A08p34550

Protein modification > phosphorylation > bifunctional protein kinase and mRNA endoribonuclease (IRE) (5):
A06p35180, C07p43380, C07p32460, A06p33930, C03p58450

Protein modification > phosphorylation > protein kinase (NAK) (9):
A03p03650, A03p18560, A05p12800, A10p28510, C02p03430, C03p04130, C03p21620, C04p16700, C09p68790

Protein modification > phosphorylation > protein kinase (NEK) (15):
- A02p38450
- A03p33840
- A04p00130
- A05p27860
- A05p42770
- A06p22110
- A06p37870
- C01p53110
- C02p57770
